# Protein homeostasis > protein quality control > ER Quality Control (ERQC) machinery > calnexin/calreticulin chaperone system > alpha-1,2 mannosidase (MNS)

Organism: Lupinus albus
Source: MapMan bin assignment (PLAZA 5.0)

Genes assigned to this bin (1):
- Lalb_Chr15g0086861

Identifier: 19.1.1.1.3
Parent bin: Protein homeostasis > protein quality control > ER Quality Control (ERQC) machinery > calnexin/calreticulin chaperone system
